A KEGG organism pathway
Organism: Listeria monocytogenes L312 (serotype 4b) (Prokaryotes > Bacteria > Bacilli > Listeria)
Projected from a reference pathway through KEGG orthologs, so not all of it need apply to this organism.

[Interactions and regulation (reference wiring, genes placed by orthology)]
ptsI activates ptsH by phosphorylation.
ptsH activates LMOL312_1018 [crr], LMOL312_1664 [scrA], LMOL312_0030 [bglF]/LMOL312_1036 [bglF]/LMOL312_2740 [bglF], the complex of treB + LMOL312_1018 [crr], the complex of celB group (celB, LMOL312_0042 [celB], LMOL312_0305 [celB], LMOL312_0373 [celB], LMOL312_0876 [celB], LMOL312_0917 [celB], LMOL312_2320 [celB], LMOL312_2650 [celB], LMOL312_2674 [celB], LMOL312_2731 [celB], LMOL312_2751 [celB]) + LMOL312_0306 [celA] group (LMOL312_0306 [celA], LMOL312_0374 [celA], LMOL312_0875 [celA], LMOL312_0916 [celA], LMOL312_1089 [celA], LMOL312_1727 [celA], LMOL312_2319 [celA], LMOL312_2334 [celA], LMOL312_2649 [celA], LMOL312_2730 [celA], LMOL312_2750 [celA]) + LMOL312_0308 [celC] group (LMOL312_0308 [celC], LMOL312_0874 [celC], LMOL312_0918 [celC], LMOL312_1726 [celC], LMOL312_2277 [celC], LMOL312_2318 [celC], LMOL312_2651 [celC], LMOL312_2733 [celC], LMOL312_2748 [celC]), mtlA/LMOL312_2762 [cmtB], the complex of manN/LMOL312_0027 [manZ]/LMOL312_0780 [manZ] + manM/LMOL312_0026 [manY]/LMOL312_0781 [manY] + manL group (manL, LMOL312_0024 [manXa], LMOL312_0783 [manXa], LMOL312_2000 [manXa]), the complex of LMOL312_0551 [srlE] + LMOL312_0550 [srlB] + LMOL312_0552 [srlA], the complex of LMOL312_0511 [gatB]/LMOL312_2111 [gatB]/LMOL312_2632 [gatB] + LMOL312_0512 [gatC]/LMOL312_2110 [gatC]/LMOL312_2631 [gatC] + LMOL312_0507 [gatA]/LMOL312_2112 [gatA]/LMOL312_2633 [gatA], the complex of LMOL312_2608 [ulaA] + LMOL312_2610 [ulaC] + LMOL312_2609 [ulaB] and the complex of LMOL312_2003 [gfrD] + LMOL312_2004 [gfrC] + LMOL312_2005 [gfrB] by phosphorylation.
LMOL312_1018 [crr] is linked to D-Glucose 6-phosphate (relation type not given).
The complex of manN/LMOL312_0027 [manZ]/LMOL312_0780 [manZ] + manM/LMOL312_0026 [manY]/LMOL312_0781 [manY] + manL group is linked to D-Mannose 6-phosphate (relation type not given).
LMOL312_1018 [crr] is linked to Maltose 6'-phosphate/D-Glucose 6-phosphate (relation type not given).
The complex of LMOL312_2003 [gfrD] + LMOL312_2004 [gfrC] + LMOL312_2005 [gfrB] is linked to Fructoselysine 6-phosphate/Glucoselysine-6-phosphate (relation type not given).
LMOL312_0030 [bglF]/LMOL312_1036 [bglF]/LMOL312_2740 [bglF] is linked to Arbutin 6-phosphate/Salicin 6-phosphate (relation type not given).
LMOL312_1664 [scrA] is linked to Sucrose 6-phosphate (relation type not given).
LMOL312_1018 [crr] is linked to Arbutin 6-phosphate/Salicin 6-phosphate/6-Phospho-beta-D-glucosyl-(1,4)-D-glucose (relation type not given).
LMOL312_1018 [crr] is linked to N-Acetylmuramic acid 6-phosphate (relation type not given).
The complex of treB + LMOL312_1018 [crr] is linked to alpha,alpha'-Trehalose 6-phosphate (relation type not given).
The complex of LMOL312_0511 [gatB]/LMOL312_2111 [gatB]/LMOL312_2632 [gatB] + LMOL312_0512 [gatC]/LMOL312_2110 [gatC]/LMOL312_2631 [gatC] + LMOL312_0507 [gatA]/LMOL312_2112 [gatA]/LMOL312_2633 [gatA] is linked to Galactitol 1-phosphate (relation type not given).
The complex of LMOL312_0551 [srlE] + LMOL312_0550 [srlB] + LMOL312_0552 [srlA] is linked to Sorbitol 6-phosphate (relation type not given).
mtlA/LMOL312_2762 [cmtB] is linked to D-Mannitol 1-phosphate (relation type not given).
The complex of LMOL312_2608 [ulaA] + LMOL312_2610 [ulaC] + LMOL312_2609 [ulaB] is linked to L-Ascorbate 6-phosphate (relation type not given).
The complex of celB group + LMOL312_0306 [celA] group + LMOL312_0308 [celC] group is linked to N,N'-Diacetylchitobiose 6'-phosphate/6-Phospho-beta-D-glucosyl-(1,4)-D-glucose (relation type not given).
ptsH activates fruA group (fruA, LMOL312_0357 [fruA], LMOL312_0411 [fruA], LMOL312_0436 [fruA], LMOL312_2152 [fruA], LMOL312_2700 [fruA], LMOL312_0410 [fruAb], LMOL312_0435 [fruAb], LMOL312_2153 [fruAb], LMOL312_0356 [fruB], LMOL312_0409 [fruB], LMOL312_0434 [fruB], LMOL312_2154 [fruB]) by phosphorylation.
D-Glucose is linked to LMOL312_1018 [crr] (relation type not given).
D-Mannose is linked to the complex of manN/LMOL312_0027 [manZ]/LMOL312_0780 [manZ] + manM/LMOL312_0026 [manY]/LMOL312_0781 [manY] + manL group (relation type not given).
fruB/LMOL312_2109 [fruK] is linked to beta-D-Fructose 1,6-bisphosphate (relation type not given).
Maltose/D-Glucose is linked to LMOL312_1018 [crr] (relation type not given).
Fructoselysine/Glucoselysine is linked to the complex of LMOL312_2003 [gfrD] + LMOL312_2004 [gfrC] + LMOL312_2005 [gfrB] (relation type not given).
Sucrose is linked to LMOL312_1664 [scrA] (relation type not given).
Arbutin/Salicin is linked to LMOL312_0030 [bglF]/LMOL312_1036 [bglF]/LMOL312_2740 [bglF] (relation type not given).
Arbutin/Salicin/Cellobiose is linked to LMOL312_1018 [crr] (relation type not given).
alpha,alpha-Trehalose is linked to the complex of treB + LMOL312_1018 [crr] (relation type not given).
N-Acetylmuramate is linked to LMOL312_1018 [crr] (relation type not given).
D-Sorbitol is linked to the complex of LMOL312_0551 [srlE] + LMOL312_0550 [srlB] + LMOL312_0552 [srlA] (relation type not given).
Galactitol is linked to the complex of LMOL312_0511 [gatB]/LMOL312_2111 [gatB]/LMOL312_2632 [gatB] + LMOL312_0512 [gatC]/LMOL312_2110 [gatC]/LMOL312_2631 [gatC] + LMOL312_0507 [gatA]/LMOL312_2112 [gatA]/LMOL312_2633 [gatA] (relation type not given).
Mannitol is linked to mtlA/LMOL312_2762 [cmtB] (relation type not given).
Ascorbate is linked to the complex of LMOL312_2608 [ulaA] + LMOL312_2610 [ulaC] + LMOL312_2609 [ulaB] (relation type not given).
Cellobiose/Chitobiose is linked to the complex of celB group + LMOL312_0306 [celA] group + LMOL312_0308 [celC] group (relation type not given).

[Genes]
ptsI (LMOL312_1004): phosphoenolpyruvate-protein phosphotransferase [K08483; EC 2.7.3.9]
ptsH (LMOL312_1003): phosphocarrier protein [K02784]
LMOL312_1018: PTS system, glucose-specific, IIA component [K02777; EC 2.7.1.-]
LMOL312_1664: PTS system, sucrose-specific, IIBC component [K02810; EC 2.7.1.211]
LMOL312_0030: PTS system, beta-glucoside-specific, IIABC component [K02757; EC 2.7.1.-]
LMOL312_1036: PTS system, beta-glucoside-specific, IIABC component [K02757; EC 2.7.1.-]
LMOL312_2740: PTS system, beta-glucoside-specific, IIABC component [K02757; EC 2.7.1.-]
treB (LMOL312_1252): PTS system, trehalose-specific, IIBC component [K02819; EC 2.7.1.201]
LMOL312_2762: PTS system, mannitol-specific, IIA component [K02798; EC 2.7.1.197]
mtlA (LMOL312_2764): PTS system, mannitol-specific, IIBC component [K02800; EC 2.7.1.197]
LMOL312_0308: PTS system, IIA component [K02759; EC 2.7.1.196, 2.7.1.205]
LMOL312_0874: PTS system, beta-glucoside-specific, IIA component [K02759; EC 2.7.1.196, 2.7.1.205]
LMOL312_0918: PTS system, cellobiose-specific, IIA component [K02759; EC 2.7.1.196, 2.7.1.205]
LMOL312_1726: PTS system, beta-glucoside-specific, IIA component [K02759; EC 2.7.1.196, 2.7.1.205]
LMOL312_2277: PTS system, beta-glucoside-specific, IIA component [K02759; EC 2.7.1.196, 2.7.1.205]
LMOL312_2318: phosphotransferase system, lactose/cellobiose-specific IIA subunit [K02759; EC 2.7.1.196, 2.7.1.205]
LMOL312_2651: PTS system, beta-glucoside-specific, IIA component [K02759; EC 2.7.1.196, 2.7.1.205]
LMOL312_2733: PTS system, cellobiose-specific, IIA component [K02759; EC 2.7.1.196, 2.7.1.205]
LMOL312_2748: PTS system, beta-glucoside-specific, IIA component [K02759; EC 2.7.1.196, 2.7.1.205]
LMOL312_0306: PTS system, IIB component [K02760; EC 2.7.1.196, 2.7.1.205]
LMOL312_0374: PTS system, beta-glucoside-specific, IIB component [K02760; EC 2.7.1.196, 2.7.1.205]
LMOL312_0875: PTS system, beta-glucoside-specific, IIB component [K02760; EC 2.7.1.196, 2.7.1.205]
LMOL312_0916: PTS system, cellobiose-specific, IIB component [K02760; EC 2.7.1.196, 2.7.1.205]
LMOL312_1089: PTS system, IIB component, putative [K02760; EC 2.7.1.196, 2.7.1.205]
LMOL312_1727: PTS system, beta-glucoside-specific, IIB component [K02760; EC 2.7.1.196, 2.7.1.205]
LMOL312_2319: phosphotransferase system, lactose/cellobiose-specific IIB subunit [K02760; EC 2.7.1.196, 2.7.1.205]
LMOL312_2334: PTS system, cellobiose-specific, IIB component [K02760; EC 2.7.1.196, 2.7.1.205]
LMOL312_2649: PTS system, beta-glucoside-specific, IIB component [K02760; EC 2.7.1.196, 2.7.1.205]
LMOL312_2730: PTS system, cellobiose-specific, IIB component [K02760; EC 2.7.1.196, 2.7.1.205]
LMOL312_2750: PTS system, beta-glucoside-specific, IIB component [K02760; EC 2.7.1.196, 2.7.1.205]
LMOL312_0042: PTS system, beta-glucoside-specific, IIC component [K02761]
LMOL312_0305: PTS system, IIC component [K02761]
LMOL312_0373: PTS system, beta-glucoside-specific, IIC component [K02761]
LMOL312_0876: PTS system, beta-glucoside-specific, IIC component [K02761]
celB (LMOL312_0903): PTS system, cellobiose-specific, IIC component [K02761]
LMOL312_0917: PTS system, cellobiose-specific, IIC component [K02761]
LMOL312_2320: phosphotransferase system, lactose/cellobiose-specific IIC subunit [K02761]
LMOL312_2650: PTS system, beta-glucoside-specific, IIC component [K02761]
LMOL312_2674: PTS system, cellobiose-specific, IIC component, putative [K02761]
LMOL312_2731: PTS system, cellobiose-specific, IIC component [K02761]
LMOL312_2751: PTS system, beta-glucoside-specific, IIC component [K02761]
LMOL312_0024: PTS system, fructose-specific, IIA component [K02793; EC 2.7.1.191]
LMOL312_0783: PTS system, mannose-specific, IIA component [K02793; EC 2.7.1.191]
LMOL312_2000: PTS system, mannose/fructose/sorbose family, IIA component [K02793; EC 2.7.1.191]
manL (LMOL312_0100): PTS system, mannose-specific, IIAB component [K02794; EC 2.7.1.191]
LMOL312_0026: PTS system, mannose-specific, IIC component, putative [K02795]
manM (LMOL312_0101): PTS system, mannose/fructose/sorbose family, IIC component [K02795]
LMOL312_0781: PTS system, mannose specific, IIC component [K02795]
LMOL312_0027: PTS system, mannose/fructose/sorbose family, IID component [K02796]
manN (LMOL312_0102): PTS system, mannose/fructose/sorbose family, IID component [K02796]
LMOL312_0780: PTS system, mannose specific, IID component [K02796]
LMOL312_2005: PTS system, mannose/fructose/sorbose family, IIB component [K19507; EC 2.7.1.-]
LMOL312_2004: PTS system, mannose/fructose/sorbose family, IIC component [K19508]
LMOL312_2003: PTS system, mannose/fructose/sorbose family, IID component [K19509]
LMOL312_0550: PTS system, glucitol/sorbitol-specific, IIA component [K02781; EC 2.7.1.198]
LMOL312_0551: PTS system, glucitol/sorbitol-specific, IIBC component [K02782; EC 2.7.1.198]
LMOL312_0552: PTS system, glucitol/sorbitol-specific, IIC component [K02783]
LMOL312_0507: PTS system, IIA component [K02773; EC 2.7.1.200]
LMOL312_2112: PTS system, galactitol-specific, IIB component [K02773; EC 2.7.1.200]
LMOL312_2633: PTS system, galactitol-specific, IIA component, putative [K02773; EC 2.7.1.200]
LMOL312_0511: PTS system, galactitol-specific, IIB component [K02774; EC 2.7.1.200]
LMOL312_2111: PTS system galactitol-specific enzyme IIB component [K02774; EC 2.7.1.200]
LMOL312_2632: PTS system, galactitol-specific, IIB component, putative [K02774; EC 2.7.1.200]
LMOL312_0512: PTS system, galactitol-specific, IIC component [K02775]
LMOL312_2110: PTS system, galactitol-specific, IIC component [K02775]
LMOL312_2631: PTS system, galactitol-specific, IIC component [K02775]
LMOL312_2610: PTS system, mannitol-specific, IIA component [K02821; EC 2.7.1.194]
LMOL312_2609: PTS system, mannitol-specific, IIB component [K02822; EC 2.7.1.194]
LMOL312_2608: PTS system, mannitol-specific, IIC component, putative [K03475]
LMOL312_0357: PTS system fructose-specific IIBC component [K02770; EC 2.7.1.202]
LMOL312_0411: PTS system, fructose-specific IIC component [K02770; EC 2.7.1.202]
LMOL312_0436: PTS system, fructose-specific, IIC component [K02770; EC 2.7.1.202]
LMOL312_2152: PTS system, fructose-specific, IIC component [K02770; EC 2.7.1.202]
fruA (LMOL312_2290): PTS system, fructose-specific, IIABC component [K02770; EC 2.7.1.202]
LMOL312_2700: PTS system, fructose-specific, IIABC component [K02770; EC 2.7.1.202]
LMOL312_0410: PTS system, fructose-specific IIB component [K02769; EC 2.7.1.202]
LMOL312_0435: PTS system, fructose-specific, IIB component [K02769; EC 2.7.1.202]
LMOL312_2153: PTS system, fructose-specific, IIB component [K02769; EC 2.7.1.202]
LMOL312_0356: PTS fructose-specific enzyme IIA component [K02768; EC 2.7.1.202]
LMOL312_0409: PTS system, fructose-specific IIA component [K02768; EC 2.7.1.202]
LMOL312_0434: PTS system, fructose-specific, IIA component [K02768; EC 2.7.1.202]
LMOL312_2154: PTS system, fructose-specific, IIA component [K02768; EC 2.7.1.202]
LMOL312_2109: fructose 1-phosphate kinase [K00882; EC 2.7.1.56]
fruB (LMOL312_2291): fructose-1-phosphate kinase [K00882; EC 2.7.1.56]

This pathway is Phosphotransferase system (PTS) - Listeria monocytogenes L312 (serotype 4b).
KEGG pathway lmol02060
Class: Environmental Information Processing > Membrane transport

The phosphoenolpyruvate (PEP)-dependent phosphotransferase system (PTS) is a major mechanism used by bacteria for uptake of carbohydrates, particularly hexoses, hexitols, and disaccharides, where the source of energy is from PEP. The PTS consists of two general components, enzyme I (EI) and histidine phosphocarrier protein (HPr), and of membrane-bound sugar specific permeases (enzymes II). Each enzyme II (EII) complex consists of one or two hydrophobic integral membrane domains (domains C and D) and two hydrophilic domains (domains A and B). EII complexes may exist as distinct proteins or as a single multidomain protein. The PTS catalyzes the uptake of carbohydrates and their conversion into their respective phosphoesters during transport. There are four successive phosphoryl transfers in the PTS. Initial autophosphorylation of EI, using PEP as a substrate, is followed by transfer of the phosphoryl group from EI to HPr. EIIA catalyzes the self-phosphoryl transfer from HPr after which the phosphoryl group is transferred to histidine or cysteine residues of EIIB. The sugar is transported through the membrane-bound EIIC and is phosphorylated by the appropriate sugar-specific EIIB.
